Malonyl-CoA biosynthesis in secondary endosymbiont of Ctenarytaina eucalypti

Class: Lipid metabolism. Proteins placed by automatic annotation (unreviewed entries).

Sub-pathway: malonyl-CoA from acetyl-CoA
Step 1 of 1: biotin carboxylase (EC 6.3.4.14). Genes: A359_00550 (J3TWT3)
  N(6)-biotinyl-L-lysyl-[protein] + hydrogencarbonate + ATP = N(6)-carboxybiotinyl-L-lysyl-[protein] + ADP + phosphate + H(+) [RHEA:13501]
Step 1 of 1: acetyl-CoA carboxytransferase (EC 2.1.3.15). Genes: accD (A359_06130, J3TXP1), accA (A359_09530, J3TY88)
  N(6)-carboxybiotinyl-L-lysyl-[protein] + acetyl-CoA = N(6)-biotinyl-L-lysyl-[protein] + malonyl-CoA [RHEA:54728]
